Organism: Pseudomonas kairouanensis. Proteins placed by automatic annotation (unreviewed entries).

Member: dTDP-4-dehydrorhamnose reductase (EC 1.1.1.133). Genes: rfbD (DYL59_30680, A0A4Z0ACQ1), DYL59_16430 (A0A4Z0AP29)
  dTDP-beta-L-rhamnose + NADP(+) = dTDP-4-dehydro-beta-L-rhamnose + NADPH + H(+) [RHEA:21796]

Pathway: LPS O-antigen biosynthesis (bacterial outer membrane biogenesis) in Pseudomonas kairouanensis.
